RNA processing > pre-mRNA splicing > U2-type-intron-specific major spliceosome > U2 small nuclear ribonucleoprotein particle (snRNP) > splicing factor 3A complex > component SF3A2
Anthoceros agrestis, MapMan bin assignment (PLAZA 5.0)

Identifier: 16.2.1.2.3.2
Parent bin: RNA processing > pre-mRNA splicing > U2-type-intron-specific major spliceosome > U2 small nuclear ribonucleoprotein particle (snRNP) > splicing factor 3A complex

Genes assigned to this bin (3):
- AagrBONN_evm.TU.Sc2ySwM_344.3466
- AagrBONN_evm.TU.Sc2ySwM_344.3364
- AagrBONN_evm.TU.Sc2ySwM_344.454
